# Homologous recombination - Halorhodospira halochloris
KEGG pathway hhk03440
Organism: Halorhodospira halochloris (Prokaryotes > Bacteria > other Gammaproteobacteria > Halorhodospira)
Genes are placed on KEGG's reference pathway by orthology. The organism may not use every step.
Class: Genetic Information Processing > Replication and repair

## Genes
  recJ (HH1059_08530): single-stranded-DNA-specific exonuclease RecJ [K07462; EC 3.1.-.-]
  ssb (HH1059_23220): single-stranded DNA-binding protein [K03111]
  recO (HH1059_15990): DNA recombination and repair protein RecO [K03584]
  recR (HH1059_06900): recombination protein RecR [K06187]
  recA (HH1059_14470): RecA protein [K03553]
  polA (HH1059_25650): DNA polymerase I [K02335; EC 2.7.7.7]
  ruvA (HH1059_02440): Holliday junction DNA helicase RuvA [K03550]
  ruvB (HH1059_02430): Holliday junction DNA helicase RuvB [K03551; EC 5.6.2.4]
  ruvC (HH1059_02450): crossover junction endodeoxyribonuclease RuvC [K01159; EC 3.1.21.10]
  recG (HH1059_23700): ATP-dependent DNA helicase RecG [K03655; EC 5.6.2.4]
  recB (HH1059_02340): exodeoxyribonuclease V beta chain [K03582; EC 3.1.11.5]
  recC (HH1059_02350): exodeoxyribonuclease V gamma chain [K03583; EC 3.1.11.5]
  recD (HH1059_02330): exodeoxyribonuclease V alpha chain [K03581; EC 3.1.11.5]
  dnaE (HH1059_07730): DNA polymerase III alpha subunit [K02337; EC 2.7.7.7]
  HH1059_14710: DNA polymerase III alpha subunit [K02337; EC 2.7.7.7]
  dnaN (HH1059_00020): DNA polymerase III beta subunit [K02338; EC 2.7.7.7]
  HH1059_06880: DNA polymerase III subunits gamma and tau [K02343; EC 2.7.7.7]
  holA (HH1059_18750): DNA polymerase III delta subunit [K02340; EC 2.7.7.7]
  HH1059_12930: DNA polymerase III delta prime subunit [K02341; EC 2.7.7.7]
  dnaQ (HH1059_15130): DNA polymerase III epsilon subunit [K02342; EC 2.7.7.7]
  HH1059_09440: DNA polymerase III epsilon subunit [K02342; EC 2.7.7.7]
  holC (HH1059_04910): DNA polymerase III chi subunit [K02339; EC 2.7.7.7]
  priA (HH1059_01890): helicase PriA essential for oriC/DnaA-independent DNA replication [K04066; EC 5.6.2.4]
